Organism: Ophiocordyceps camponoti-rufipedis. Proteins placed by automatic annotation (unreviewed entries).

Sub-pathway: 5-aminolevulinate from glycine
Step 1 of 1: 5-aminolevulinate synthase (EC 2.3.1.37). Genes: CDD80_4258 (A0A2C5Z0G3)
  succinyl-CoA + glycine + H(+) = 5-aminolevulinate + CO2 + CoA [RHEA:12921]

Sub-pathway: coproporphyrinogen-III from 5-aminolevulinate
Step 1 of 4: porphobilinogen synthase (EC 4.2.1.24). Genes: CDD80_6909 (A0A2C5XYS5)
  2 5-aminolevulinate = porphobilinogen + 2 H2O + H(+) [RHEA:24064]
Step 2 of 4: hydroxymethylbilane synthase (EC 2.5.1.61). Genes: CDD80_2905 (A0A2C5Z116)
  4 porphobilinogen + H2O = hydroxymethylbilane + 4 NH4(+) [RHEA:13185]

Not placed at a step:
Other members. Genes: CDD80_1020 (A0A2C5YG00), CDD80_4863 (A0A2C5ZHX1)

Pathway: protoporphyrin-IX biosynthesis (porphyrin-containing compound metabolism) in Ophiocordyceps camponoti-rufipedis.
